A KEGG organism pathway
Organism: Ptychodera flava (Eukaryotes > Animals > other Deuterostomes > Hemichordates)
Derived from the reference map by orthology, which does not show that the pathway is active here.

## Reaction sequence 1
1) (6Z,9Z,12Z,15Z,18Z,21Z)-Tetracosahexaenoyl-CoA => (2E,6Z,9Z,12Z,15Z,18Z,21Z)-Tetracosaheptaenoyl-CoA. (6Z,9Z,12Z,15Z,18Z,21Z)-Tetracosahexaenoyl-CoA + Oxygen <=> (2E,6Z,9Z,12Z,15Z,18Z,21Z)-Tetracosaheptaenoyl-CoA + Hydrogen peroxide (R07934, EC 1.3.3.6). Catalysed by acyl-CoA oxidase: 139115119, 139115120, 139115125, 139115139, 139115222, 139115225, 139115226, 139115227, 139115359, 139115361, 139115362, 139115479, 139145062.
2) (2E,6Z,9Z,12Z,15Z,18Z,21Z)-Tetracosaheptaenoyl-CoA => (3R,6Z,9Z,12Z,15Z,18Z,21Z)-3-Hydroxytetracosahexaenoyl-CoA. (3R,6Z,9Z,12Z,15Z,18Z,21Z)-3-Hydroxytetracosahexaenoyl-CoA <=> (2E,6Z,9Z,12Z,15Z,18Z,21Z)-Tetracosaheptaenoyl-CoA + H2O (R07935, EC 4.2.1.119). Catalysed by (3R)-3-hydroxyacyl-CoA dehydrogenase / 3a,7a,12a-trihydroxy-5b-cholest-24-enoyl-CoA hydratase / enoyl-CoA hydratase 2: 139121170, 139121172.
3) (3R,6Z,9Z,12Z,15Z,18Z,21Z)-3-Hydroxytetracosahexaenoyl-CoA => (6Z,9Z,12Z,15Z,18Z,21Z)-3-Oxotetracosahexaenoyl-CoA. (3R,6Z,9Z,12Z,15Z,18Z,21Z)-3-Hydroxytetracosahexaenoyl-CoA + NAD+ <=> (6Z,9Z,12Z,15Z,18Z,21Z)-3-Oxotetracosahexaenoyl-CoA + NADH + H+ (R07936, EC 1.1.1.-). Catalysed by (3R)-3-hydroxyacyl-CoA dehydrogenase / 3a,7a,12a-trihydroxy-5b-cholest-24-enoyl-CoA hydratase / enoyl-CoA hydratase 2: 139121170, 139121172.
4) (6Z,9Z,12Z,15Z,18Z,21Z)-3-Oxotetracosahexaenoyl-CoA => (4Z,7Z,10Z,13Z,16Z,19Z)-Docosahexaenoyl-CoA. (4Z,7Z,10Z,13Z,16Z,19Z)-Docosahexaenoyl-CoA + Acetyl-CoA <=> CoA + (6Z,9Z,12Z,15Z,18Z,21Z)-3-Oxotetracosahexaenoyl-CoA (R07937, EC 2.3.1.16, 2.3.1.176). Catalysed by acetyl-CoA acyltransferase 1: 139128260, 139140081; sterol carrier protein 2: 139138906.
5) New starting compound: (6Z,9Z,12Z,15Z,18Z)-Tetracosapentaenoyl-CoA => (2E,6Z,9Z,12Z,15Z,18Z)-Tetracosahexaenoyl-CoA. (6Z,9Z,12Z,15Z,18Z)-Tetracosapentaenoyl-CoA + Oxygen <=> (2E,6Z,9Z,12Z,15Z,18Z)-Tetracosahexaenoyl-CoA + Hydrogen peroxide (R07950, EC 1.3.3.6). Catalysed by acyl-CoA oxidase: 139115119, 139115120, 139115125, 139115139, 139115222, 139115225, 139115226, 139115227, 139115359, 139115361, 139115362, 139115479, 139145062.
6) (2E,6Z,9Z,12Z,15Z,18Z)-Tetracosahexaenoyl-CoA => (3R,6Z,9Z,12Z,15Z,18Z)-3-Hydroxytetracosapentaenoyl-CoA. (3R,6Z,9Z,12Z,15Z,18Z)-3-Hydroxytetracosapentaenoyl-CoA <=> (2E,6Z,9Z,12Z,15Z,18Z)-Tetracosahexaenoyl-CoA + H2O (R07951, EC 4.2.1.119). Catalysed by (3R)-3-hydroxyacyl-CoA dehydrogenase / 3a,7a,12a-trihydroxy-5b-cholest-24-enoyl-CoA hydratase / enoyl-CoA hydratase 2: 139121170, 139121172.
7) (3R,6Z,9Z,12Z,15Z,18Z)-3-Hydroxytetracosapentaenoyl-CoA => (6Z,9Z,12Z,15Z,18Z)-3-Oxotetracosapentaenoyl-CoA. (3R,6Z,9Z,12Z,15Z,18Z)-3-Hydroxytetracosapentaenoyl-CoA + NAD+ <=> (6Z,9Z,12Z,15Z,18Z)-3-Oxotetracosapentaenoyl-CoA + NADH + H+ (R07952, EC 1.1.1.-). Catalysed by (3R)-3-hydroxyacyl-CoA dehydrogenase / 3a,7a,12a-trihydroxy-5b-cholest-24-enoyl-CoA hydratase / enoyl-CoA hydratase 2: 139121170, 139121172.
8) (6Z,9Z,12Z,15Z,18Z)-3-Oxotetracosapentaenoyl-CoA => (4Z,7Z,10Z,13Z,16Z)-Docosapentaenoyl-CoA. (4Z,7Z,10Z,13Z,16Z)-Docosapentaenoyl-CoA + Acetyl-CoA <=> CoA + (6Z,9Z,12Z,15Z,18Z)-3-Oxotetracosapentaenoyl-CoA (R07953, EC 2.3.1.16, 2.3.1.176). Catalysed by acetyl-CoA acyltransferase 1: 139128260, 139140081; sterol carrier protein 2: 139138906.

## Further reactions
  (4Z,7Z,10Z,13Z,16Z,19Z)-Docosahexaenoyl-CoA => (4Z,7Z,10Z,13Z,16Z,19Z)-Docosahexaenoic acid. (4Z,7Z,10Z,13Z,16Z,19Z)-Docosahexaenoyl-CoA + H2O <=> CoA + (4Z,7Z,10Z,13Z,16Z,19Z)-Docosahexaenoic acid (R08180, EC 3.1.2.2). Catalysed by acyl-coenzyme A thioesterase 1/2/4: 139150214.
  Palmitoyl-CoA => Hexadecanoic acid. Palmitoyl-CoA + H2O <=> CoA + Hexadecanoic acid (R01274, EC 3.1.2.2). Catalysed by acyl-coenzyme A thioesterase 1/2/4: 139150214; acyl-coenzyme A thioesterase 7: 139114694, 139137807.
  Palmitoyl-CoA => 3-Oxostearoyl-CoA + CO2 + CoA. Malonyl-CoA + Palmitoyl-CoA <=> 3-Oxostearoyl-CoA + CoA + CO2 (R07758, EC 2.3.1.199). Catalysed by elongation of very long chain fatty acids protein 6: 139123183.
  3-Oxostearoyl-CoA + NADPH + H+ => NADP+ + 3-Hydroxyoctadecanoyl-CoA. 3-Oxostearoyl-CoA + NADPH + H+ <=> 3-Hydroxyoctadecanoyl-CoA + NADP+ (R07759, EC 1.1.1.330). Catalysed by 17beta-estradiol 17-dehydrogenase / very-long-chain 3-oxoacyl-CoA reductase: 139129579, 139129580, 139129581.
  3-Hydroxyoctadecanoyl-CoA => (2E)-Octadecenoyl-CoA. 3-Hydroxyoctadecanoyl-CoA <=> (2E)-Octadecenoyl-CoA + H2O (R07760, EC 4.2.1.134). Catalysed by very-long-chain (3R)-3-hydroxyacyl-CoA dehydratase: 139116253, 139121869.
  NADPH + H+ + (2E)-Octadecenoyl-CoA => Stearoyl-CoA. (2E)-Octadecenoyl-CoA + NADPH + H+ <=> Stearoyl-CoA + NADP+ (R07761, EC 1.3.1.93). Catalysed by very-long-chain enoyl-CoA reductase: 139139222.
  Stearoyl-CoA => Oleoyl-CoA. Stearoyl-CoA + 2 Ferrocytochrome b5 + Oxygen + 2 H+ <=> Oleoyl-CoA + 2 Ferricytochrome b5 + 2 H2O (R02222, EC 1.14.19.1). Catalysed by stearoyl-CoA desaturase (Delta-9 desaturase): 139122832, 139122839.
  Oleoyl-CoA => (9Z)-Octadecenoic acid. Oleoyl-CoA + H2O <=> CoA + (9Z)-Octadecenoic acid (R08176, EC 3.1.2.2). Catalysed by acyl-coenzyme A thioesterase 1/2/4: 139150214; acyl-coenzyme A thioesterase 7: 139114694, 139137807.
  Linoleoyl-CoA => gamma-Linolenoyl-CoA. Linoleoyl-CoA + 2 Ferrocytochrome b5 + Oxygen + 2 H+ <=> gamma-Linolenoyl-CoA + 2 Ferricytochrome b5 + 2 H2O (R03814, EC 1.14.19.3). Catalysed by acyl-CoA 6-desaturase (Delta-6 desaturase): 139143304, 139143924.
  gamma-Linolenoyl-CoA => (6Z,9Z,12Z)-Octadecatrienoic acid. gamma-Linolenoyl-CoA + H2O <=> CoA + (6Z,9Z,12Z)-Octadecatrienoic acid (R08181, EC 3.1.2.2). Catalysed by acyl-coenzyme A thioesterase 1/2/4: 139150214; acyl-coenzyme A thioesterase 7: 139114694, 139137807.
  Linoleoyl-CoA => Linoleate. Linoleoyl-CoA + H2O <=> CoA + Linoleate (R08177, EC 3.1.2.2). Catalysed by acyl-coenzyme A thioesterase 1/2/4: 139150214; acyl-coenzyme A thioesterase 7: 139114694, 139137807.
  (9Z,12Z,15Z)-Octadecatrienoyl-CoA => (6Z,9Z,12Z,15Z)-Octadecatetraenoyl-CoA. (9Z,12Z,15Z)-Octadecatrienoyl-CoA + 2 Ferrocytochrome b5 + Oxygen + 2 H+ <=> (6Z,9Z,12Z,15Z)-Octadecatetraenoyl-CoA + 2 Ferricytochrome b5 + 2 H2O (R07933, EC 1.14.19.3). Catalysed by acyl-CoA 6-desaturase (Delta-6 desaturase): 139143304, 139143924.
  (9Z,12Z,15Z)-Octadecatrienoyl-CoA => (9Z,12Z,15Z)-Octadecatrienoic acid. (9Z,12Z,15Z)-Octadecatrienoyl-CoA + H2O <=> CoA + (9Z,12Z,15Z)-Octadecatrienoic acid (R08178, EC 3.1.2.2). Catalysed by acyl-coenzyme A thioesterase 1/2/4: 139150214; acyl-coenzyme A thioesterase 7: 139114694, 139137807.
  Oleoyl-CoA => (6Z,9Z)-Octadecadienoyl-CoA. Oleoyl-CoA + 2 Ferrocytochrome b5 + Oxygen + 2 H+ <=> (6Z,9Z)-Octadecadienoyl-CoA + 2 Ferricytochrome b5 + 2 H2O (R12167, EC 1.14.19.3). Catalysed by acyl-CoA 6-desaturase (Delta-6 desaturase): 139143304, 139143924.
  Stearoyl-CoA => Octadecanoic acid. Stearoyl-CoA + H2O <=> CoA + Octadecanoic acid (R08174, EC 3.1.2.2). Catalysed by acyl-coenzyme A thioesterase 1/2/4: 139150214; acyl-coenzyme A thioesterase 7: 139114694, 139137807.
  Eicosanoyl-CoA => Icosanoic acid. Eicosanoyl-CoA + H2O <=> CoA + Icosanoic acid (R08175, EC 3.1.2.2). Catalysed by acyl-coenzyme A thioesterase 1/2/4: 139150214.
  (9Z,12Z,15Z,18Z,21Z)-Tetracosapentaenoyl-CoA => (6Z,9Z,12Z,15Z,18Z,21Z)-Tetracosahexaenoyl-CoA. (9Z,12Z,15Z,18Z,21Z)-Tetracosapentaenoyl-CoA + 2 Ferrocytochrome b5 + Oxygen + 2 H+ <=> (6Z,9Z,12Z,15Z,18Z,21Z)-Tetracosahexaenoyl-CoA + 2 Ferricytochrome b5 + 2 H2O (R11110, EC 1.14.19.3). Catalysed by acyl-CoA 6-desaturase (Delta-6 desaturase): 139143304, 139143924.
  (9Z,12Z,15Z,18Z)-Tetracosatetraenoyl-CoA => (6Z,9Z,12Z,15Z,18Z)-Tetracosapentaenoyl-CoA. (9Z,12Z,15Z,18Z)-Tetracosatetraenoyl-CoA + 2 Ferrocytochrome b5 + Oxygen + 2 H+ <=> (6Z,9Z,12Z,15Z,18Z)-Tetracosapentaenoyl-CoA + 2 Ferricytochrome b5 + 2 H2O (R11111, EC 1.14.19.3). Catalysed by acyl-CoA 6-desaturase (Delta-6 desaturase): 139143304, 139143924.
  Icosenoyl-CoA => (8Z,11Z)-Icosadienoyl-CoA. Icosenoyl-CoA + 2 Ferrocytochrome b5 + Oxygen + 2 H+ <=> (8Z,11Z)-Icosadienoyl-CoA + 2 Ferricytochrome b5 + 2 H2O (R12168, EC 1.14.19.3). Catalysed by acyl-CoA 6-desaturase (Delta-6 desaturase): 139143304, 139143924.
  (11Z,14Z,17Z)-Icosatrienoyl-CoA => (8Z,11Z,14Z,17Z)-Icosatetraenoyl-CoA. (11Z,14Z,17Z)-Icosatrienoyl-CoA + 2 Ferrocytochrome b5 + Oxygen + 2 H+ <=> (8Z,11Z,14Z,17Z)-Icosatetraenoyl-CoA + 2 Ferricytochrome b5 + 2 H2O (R12170, EC 1.14.19.3). Catalysed by acyl-CoA 6-desaturase (Delta-6 desaturase): 139143304, 139143924.
  (5Z,8Z,11Z,14Z,17Z)-Icosapentaenoyl-CoA => (5Z,8Z,11Z,14Z,17Z)-Icosapentaenoic acid. (5Z,8Z,11Z,14Z,17Z)-Icosapentaenoyl-CoA + H2O <=> CoA + (5Z,8Z,11Z,14Z,17Z)-Icosapentaenoic acid (R08179, EC 3.1.2.2). Catalysed by acyl-coenzyme A thioesterase 1/2/4: 139150214.
  (11Z,14Z)-Icosadienoyl-CoA => 8,11,14-Eicosatrienoyl-CoA. (11Z,14Z)-Icosadienoyl-CoA + 2 Ferrocytochrome b5 + Oxygen + 2 H+ <=> 8,11,14-Eicosatrienoyl-CoA + 2 Ferricytochrome b5 + 2 H2O (R12171, EC 1.14.19.3). Catalysed by acyl-CoA 6-desaturase (Delta-6 desaturase): 139143304, 139143924.
  8,11,14-Eicosatrienoyl-CoA => Dihomo-gamma-linolenate. 8,11,14-Eicosatrienoyl-CoA + H2O <=> CoA + Dihomo-gamma-linolenate (R08182, EC 3.1.2.2). Catalysed by acyl-coenzyme A thioesterase 1/2/4: 139150214.
  Arachidonyl-CoA => Arachidonate. Arachidonyl-CoA + H2O <=> CoA + Arachidonate (R08183, EC 3.1.2.2). Catalysed by acyl-coenzyme A thioesterase 1/2/4: 139150214.
  Palmitoyl-CoA => Sapienoyl-CoA. Palmitoyl-CoA + 2 Ferrocytochrome b5 + Oxygen + 2 H+ <=> Sapienoyl-CoA + 2 Ferricytochrome b5 + 2 H2O (R12172, EC 1.14.19.3). Catalysed by acyl-CoA 6-desaturase (Delta-6 desaturase): 139143304, 139143924.
  Palmitoyl-CoA => Palmitoleoyl-CoA. Palmitoyl-CoA + 2 Ferrocytochrome b5 + Oxygen + 2 H+ <=> Palmitoleoyl-CoA + 2 Ferricytochrome b5 + 2 H2O (R12173, EC 1.14.19.1). Catalysed by stearoyl-CoA desaturase (Delta-9 desaturase): 139122832, 139122839.

## Other genes on the map
  139134511: very long chain fatty acid elongase 4-like [K10249; EC 2.3.1.199]
  139134521: very long chain fatty acid elongase 4-like [K10249; EC 2.3.1.199]
  139138620: very long chain fatty acid elongase 4-like isoform X1 [K10249; EC 2.3.1.199]
  139123182: very long chain fatty acid elongase 5-like [K10244; EC 2.3.1.199]
  139138621: very long chain fatty acid elongase 7-like [K10250; EC 2.3.1.199]
  139145428: bile acid-CoA:amino acid N-acyltransferase-like isoform X1 [K00659; EC 2.3.1.65, 3.1.2.27, 3.1.2.2]
  139145429: bile acid-CoA:amino acid N-acyltransferase-like [K00659; EC 2.3.1.65, 3.1.2.27, 3.1.2.2]
  139149410: bile acid-CoA:amino acid N-acyltransferase-like isoform X1 [K00659; EC 2.3.1.65, 3.1.2.27, 3.1.2.2]
  139149692: acyl-coenzyme A thioesterase 1-like isoform X1 [K00659; EC 2.3.1.65, 3.1.2.27, 3.1.2.2]

The pathway described above: Biosynthesis of unsaturated fatty acids - Ptychodera flava
KEGG pathway pfll01040
Class: Metabolism > Lipid metabolism

## Modules complete in this genome
  Fatty acid elongation in endoplasmic reticulum (M00415)
  beta-Oxidation, peroxisome, VLCFA (M00861)
